A KEGG organism pathway
Organism: Azotobacter chroococcum (Prokaryotes > Bacteria > other Gammaproteobacteria > Azotobacter)
Genes are placed on KEGG's reference pathway by orthology. The organism may not use every step.

Reactions:
- D-Glucose 1-phosphate => dTDP-glucose. dTTP + D-Glucose 1-phosphate <=> Diphosphate + dTDP-glucose (R02328, EC 2.7.7.24). Catalysed by glucose-1-phosphate thymidylyltransferase: rmlA1 (Achr_26690); UDP-N-acetylglucosamine diphosphorylase / glucose-1-phosphate thymidylyltransferase / UDP-N-acetylgalactosamine diphosphorylase / glucosamine-1-phosphate N-acetyltransferase / galactosamine-1-phosphate N-acetyltransferase: Achr_39830.
- dTDP-glucose => dTDP-4-oxo-6-deoxy-D-glucose. dTDP-glucose <=> dTDP-4-oxo-6-deoxy-D-glucose + H2O (R06513, EC 4.2.1.46). Catalysed by dTDP-glucose 4,6-dehydratase: Achr_26670.

This pathway is Acarbose and validamycin biosynthesis - Azotobacter chroococcum.
KEGG pathway acx00525
Class: Metabolism > Biosynthesis of other secondary metabolites
